Organism: Camellia sinensis
Source: TeaCyc enzyme list, placed on PMN pathways by enzyme name (computationally predicted pathway/genome database)

Reaction steps:
1. feruloyl-CoA + 16-hydroxypalmitate => coenzyme A + 16-feruloyloxypalmitate (EC 2.3.1.188)
   enzyme: omega-hydroxypalmitate O-feruloyl transferase, encoded by CSS0020027, CSS0043570, CSS0002559, CSS0025507, CSS0027093, CSS0028334, CSS0014263, CSS0036698, CSS0036900, CSS0018685

Genes (10): CSS0020027, CSS0043570, CSS0002559, CSS0025507, CSS0027093, CSS0028334, CSS0014263, CSS0036698, CSS0036900, CSS0018685

Pathway name: esterified suberin biosynthesis

Identifier: PWY-7120
Pathway class: Metabolic Clusters; Plant Cell Structures
Linked pathways: 16-hydroxypalmitate -> suberin monomers biosynthesis
Evidence in the reference record: experimental
References: PMID 19759341, 19846769, 17259262

Summary (from the reference record of this pathway):
Suberin is a polymeric plant cell wall constituent mainly found in the epidermal tissues of underground plant parts. Suberin consists of two domains, a polyaromatic and a polyaliphatic domain. The polyaromatics are predominately located within the primary cell wall, and the polyaliphatics are located between the primary cell wall and the plasmalemma. The two domains are supposed to be cross-linked. Esterification of the different aliphatic monomers to the aromatic components and glycerol may be an important means of achieving the cross-linking that is required to form a protective hydrophobic polymeric matrix [PMID 19846769].
